Monobactam biosynthesis - Gordonia alkanivorans
KEGG pathway gav00261
Organism: Gordonia alkanivorans (Prokaryotes > Bacteria > Actinomycetota > Gordonia)
The steps and any description are KEGG's general ones. This genome's genes are matched to them by orthology.
Class: Metabolism > Biosynthesis of other secondary metabolites

## Reactions
* L-4-Hydroxyphenylglycine + L-Arginine + L-Serine => Nocardicin G. 5 ATP + 3 L-4-Hydroxyphenylglycine + L-Arginine + L-Serine + H2O <=> 5 AMP + 5 Diphosphate + Nocardicin G + L-4-Hydroxyphenylglycyl-L-arginine (R10880). Catalysed by MbtH protein: C5O27_09180, C5O27_09255.
* L-Aspartate => 4-Phospho-L-aspartate. ATP + L-Aspartate <=> ADP + 4-Phospho-L-aspartate (R00480, EC 2.7.2.4). Catalysed by aspartate kinase: C5O27_02795.
* Sulfate => Adenylyl sulfate. ATP + Sulfate <=> Diphosphate + Adenylyl sulfate (R00529, EC 2.7.7.4). Catalysed by bifunctional enzyme CysN/CysC: cysC (C5O27_00740); sulfate adenylyltransferase subunit 1: C5O27_11680; sulfate adenylyltransferase subunit 2: C5O27_00745, C5O27_11685.
* Pyruvate + L-Aspartate 4-semialdehyde => (2S,4S)-4-Hydroxy-2,3,4,5-tetrahydrodipicolinate. L-Aspartate 4-semialdehyde + Pyruvate <=> (2S,4S)-4-Hydroxy-2,3,4,5-tetrahydrodipicolinate + H2O (R10147, EC 4.3.3.7). Catalysed by 4-hydroxy-tetrahydrodipicolinate synthase: dapA (C5O27_13710).
* (2S,4S)-4-Hydroxy-2,3,4,5-tetrahydrodipicolinate => 2,3,4,5-Tetrahydrodipicolinate. 2,3,4,5-Tetrahydrodipicolinate + NAD+ + H2O <=> (2S,4S)-4-Hydroxy-2,3,4,5-tetrahydrodipicolinate + NADH + H+ (R04198, EC 1.17.1.8). Catalysed by 4-hydroxy-tetrahydrodipicolinate reductase: C5O27_06835, C5O27_13640.
* (2S,4S)-4-Hydroxy-2,3,4,5-tetrahydrodipicolinate => 2,3,4,5-Tetrahydrodipicolinate. 2,3,4,5-Tetrahydrodipicolinate + NADP+ + H2O <=> (2S,4S)-4-Hydroxy-2,3,4,5-tetrahydrodipicolinate + NADPH + H+ (R04199, EC 1.17.1.8). Catalysed by 4-hydroxy-tetrahydrodipicolinate reductase: C5O27_06835, C5O27_13640.

## Other genes on the map
* C5O27_02790: aspartate-semialdehyde dehydrogenase [K00133; EC 1.2.1.11]
